Manes.02G046100 targets (part 1 of 2)
Manihot esculenta, PlantRegMap

Method: promoter scan with the factor's binding motif, no further support

Genes with the motif in their promoter (1906):
Manes.01G006000, Manes.01G008700, Manes.01G010000, Manes.01G012600, Manes.01G012800, Manes.01G013200, Manes.01G013900, Manes.01G014700, Manes.01G015100, Manes.01G015400, Manes.01G018700, Manes.01G020000, Manes.01G022600, Manes.01G023000, Manes.01G027100, Manes.01G028800, Manes.01G028900, Manes.01G030000, Manes.01G030100, Manes.01G031900, Manes.01G033500, Manes.01G035000, Manes.01G037900, Manes.01G038600, Manes.01G038700,
Manes.01G040500, Manes.01G043200, Manes.01G043700, Manes.01G045800, Manes.01G046100, Manes.01G047500, Manes.01G052500, Manes.01G053500, Manes.01G054300, Manes.01G056500, Manes.01G057400, Manes.01G062800, Manes.01G065900, Manes.01G067300, Manes.01G067600, Manes.01G069500, Manes.01G069700, Manes.01G069800, Manes.01G071400, Manes.01G071600, Manes.01G074600, Manes.01G077500, Manes.01G079100, Manes.01G080600, Manes.01G081100,
Manes.01G081800, Manes.01G082500, Manes.01G084200, Manes.01G084600, Manes.01G086700, Manes.01G088800, Manes.01G089400, Manes.01G089900, Manes.01G090900, Manes.01G091900, Manes.01G094500, Manes.01G095000, Manes.01G096400, Manes.01G099900, Manes.01G101000, Manes.01G101100, Manes.01G104400, Manes.01G104500, Manes.01G104600, Manes.01G105000, Manes.01G106200, Manes.01G106400, Manes.01G108900, Manes.01G110700, Manes.01G112700,
Manes.01G113000, Manes.01G115300, Manes.01G115500, Manes.01G115800, Manes.01G116100, Manes.01G116400, Manes.01G116800, Manes.01G122200, Manes.01G122700, Manes.01G124200, Manes.01G128400, Manes.01G134400, Manes.01G135000, Manes.01G136400, Manes.01G139200, Manes.01G141800, Manes.01G142200, Manes.01G142800, Manes.01G143000, Manes.01G144100, Manes.01G144300, Manes.01G144900, Manes.01G149700, Manes.01G150300, Manes.01G150800,
Manes.01G151300, Manes.01G151500, Manes.01G154900, Manes.01G155900, Manes.01G156300, Manes.01G157800, Manes.01G158300, Manes.01G160200, Manes.01G162200, Manes.01G164300, Manes.01G167000, Manes.01G169400, Manes.01G170400, Manes.01G171100, Manes.01G174000, Manes.01G177100, Manes.01G177800, Manes.01G178100, Manes.01G178400, Manes.01G180400, Manes.01G182700, Manes.01G184900, Manes.01G185800, Manes.01G187600, Manes.01G190400,
Manes.01G192100, Manes.01G193200, Manes.01G194300, Manes.01G198900, Manes.01G199000, Manes.01G200000, Manes.01G203300, Manes.01G204200, Manes.01G204500, Manes.01G205100, Manes.01G205300, Manes.01G207600, Manes.01G208000, Manes.01G208400, Manes.01G211200, Manes.01G212600, Manes.01G214500, Manes.01G214600, Manes.01G214800, Manes.01G215800, Manes.01G216200, Manes.01G216400, Manes.01G219000, Manes.01G220800, Manes.01G224200,
Manes.01G225200, Manes.01G229600, Manes.01G230100, Manes.01G230700, Manes.01G231200, Manes.01G231500, Manes.01G232200, Manes.01G232300, Manes.01G233400, Manes.01G233500, Manes.01G243500, Manes.01G248500, Manes.01G249600, Manes.01G253400, Manes.01G255000, Manes.01G255900, Manes.01G256100, Manes.01G256700, Manes.01G257500, Manes.01G257600, Manes.01G257800, Manes.01G261000, Manes.01G261900, Manes.01G263200, Manes.01G265200,
Manes.01G266800, Manes.01G267300, Manes.01G268100, Manes.01G268300, Manes.01G269700, Manes.01G270100, Manes.01G270700, Manes.01G274500, Manes.01G274900, Manes.02G000100, Manes.02G000800, Manes.02G002900, Manes.02G003300, Manes.02G005400, Manes.02G007400, Manes.02G009800, Manes.02G013600, Manes.02G015200, Manes.02G016200, Manes.02G036300, Manes.02G037400, Manes.02G037600, Manes.02G039000, Manes.02G041000, Manes.02G041500,
Manes.02G045400, Manes.02G045800, Manes.02G049600, Manes.02G049700, Manes.02G049800, Manes.02G051900, Manes.02G056700, Manes.02G058100, Manes.02G062700, Manes.02G064200, Manes.02G065000, Manes.02G066700, Manes.02G067300, Manes.02G069000, Manes.02G069200, Manes.02G072700, Manes.02G072800, Manes.02G074700, Manes.02G075000, Manes.02G075700, Manes.02G082000, Manes.02G083900, Manes.02G084200, Manes.02G089200, Manes.02G090000,
Manes.02G097600, Manes.02G098600, Manes.02G098800, Manes.02G099800, Manes.02G101600, Manes.02G103300, Manes.02G104700, Manes.02G105500, Manes.02G106200, Manes.02G107700, Manes.02G107900, Manes.02G109500, Manes.02G109800, Manes.02G110600, Manes.02G111300, Manes.02G114200, Manes.02G114500, Manes.02G115100, Manes.02G117700, Manes.02G118000, Manes.02G121000, Manes.02G121100, Manes.02G122200, Manes.02G123800, Manes.02G124600,
Manes.02G127100, Manes.02G127200, Manes.02G128100, Manes.02G130100, Manes.02G131700, Manes.02G135900, Manes.02G136900, Manes.02G138300, Manes.02G138500, Manes.02G139600, Manes.02G139700, Manes.02G141600, Manes.02G142100, Manes.02G142300, Manes.02G146100, Manes.02G146500, Manes.02G151300, Manes.02G154100, Manes.02G154700, Manes.02G155000, Manes.02G155100, Manes.02G156200, Manes.02G159600, Manes.02G161200, Manes.02G168600,
Manes.02G171100, Manes.02G171500, Manes.02G172400, Manes.02G172600, Manes.02G173000, Manes.02G174600, Manes.02G178500, Manes.02G181100, Manes.02G181900, Manes.02G184100, Manes.02G186800, Manes.02G187000, Manes.02G190000, Manes.02G190900, Manes.02G193800, Manes.02G195800, Manes.02G198300, Manes.02G202800, Manes.02G206700, Manes.02G206800, Manes.02G208000, Manes.02G208100, Manes.02G211700, Manes.02G216200, Manes.02G217300,
Manes.02G217600, Manes.02G217800, Manes.02G219500, Manes.02G221100, Manes.02G221500, Manes.02G222800, Manes.02G223200, Manes.02G223800, Manes.02G224800, Manes.02G226100, Manes.02G226500, Manes.02G226700, Manes.03G001500, Manes.03G002000, Manes.03G002100, Manes.03G005300, Manes.03G005400, Manes.03G006000, Manes.03G007700, Manes.03G008400, Manes.03G009800, Manes.03G011900, Manes.03G014000, Manes.03G016200, Manes.03G017200,
Manes.03G017600, Manes.03G020100, Manes.03G023000, Manes.03G023800, Manes.03G026700, Manes.03G027300, Manes.03G031800, Manes.03G034500, Manes.03G037400, Manes.03G038000, Manes.03G040200, Manes.03G040900, Manes.03G048200, Manes.03G048800, Manes.03G053800, Manes.03G055100, Manes.03G057600, Manes.03G058300, Manes.03G059200, Manes.03G061200, Manes.03G062600, Manes.03G062800, Manes.03G063500, Manes.03G065900, Manes.03G067800,
Manes.03G068700, Manes.03G069700, Manes.03G071100, Manes.03G073400, Manes.03G073800, Manes.03G073900, Manes.03G075500, Manes.03G075800, Manes.03G082100, Manes.03G082800, Manes.03G083800, Manes.03G084400, Manes.03G084700, Manes.03G085500, Manes.03G087800, Manes.03G095300, Manes.03G095500, Manes.03G095700, Manes.03G096700, Manes.03G099700, Manes.03G100600, Manes.03G103100, Manes.03G103400, Manes.03G104500, Manes.03G105000,
Manes.03G105300, Manes.03G107700, Manes.03G109800, Manes.03G110000, Manes.03G110500, Manes.03G110700, Manes.03G113900, Manes.03G116700, Manes.03G116800, Manes.03G117600, Manes.03G119700, Manes.03G122700, Manes.03G126000, Manes.03G129100, Manes.03G130300, Manes.03G130600, Manes.03G131000, Manes.03G132900, Manes.03G133800, Manes.03G134600, Manes.03G142800, Manes.03G142900, Manes.03G143900, Manes.03G146200, Manes.03G149900,
Manes.03G153000, Manes.03G156300, Manes.03G156600, Manes.03G157100, Manes.03G164500, Manes.03G166800, Manes.03G168200, Manes.03G170200, Manes.03G172500, Manes.03G173500, Manes.03G174000, Manes.03G174300, Manes.03G175100, Manes.03G177300, Manes.03G180400, Manes.03G180800, Manes.03G180900, Manes.03G186200, Manes.03G186400, Manes.03G187200, Manes.03G187400, Manes.03G188600, Manes.03G188700, Manes.03G189800, Manes.03G191100,
Manes.03G191900, Manes.03G193100, Manes.03G193700, Manes.03G197200, Manes.03G198300, Manes.03G199200, Manes.03G200200, Manes.03G202300, Manes.03G202400, Manes.03G203600, Manes.03G206000, Manes.03G206200, Manes.03G206300, Manes.03G206400, Manes.03G208400, Manes.03G212500, Manes.04G001100, Manes.04G004900, Manes.04G005400, Manes.04G008600, Manes.04G011100, Manes.04G011200, Manes.04G011300, Manes.04G011500, Manes.04G016800,
Manes.04G018000, Manes.04G019600, Manes.04G020900, Manes.04G023200, Manes.04G024300, Manes.04G027300, Manes.04G027800, Manes.04G028100, Manes.04G030400, Manes.04G033100, Manes.04G034700, Manes.04G035600, Manes.04G036300, Manes.04G036400, Manes.04G036500, Manes.04G036600, Manes.04G038200, Manes.04G038500, Manes.04G041700, Manes.04G047500, Manes.04G048900, Manes.04G051000, Manes.04G051400, Manes.04G054000, Manes.04G054900,
Manes.04G059200, Manes.04G059900, Manes.04G061300, Manes.04G064000, Manes.04G064700, Manes.04G066400, Manes.04G068000, Manes.04G073500, Manes.04G076000, Manes.04G078700, Manes.04G082200, Manes.04G084900, Manes.04G085400, Manes.04G087800, Manes.04G089900, Manes.04G095300, Manes.04G097400, Manes.04G098200, Manes.04G099500, Manes.04G102300, Manes.04G106400, Manes.04G108700, Manes.04G110000, Manes.04G110100, Manes.04G113800,
Manes.04G117500, Manes.04G118100, Manes.04G118900, Manes.04G119100, Manes.04G120400, Manes.04G123500, Manes.04G127600, Manes.04G129000, Manes.04G129200, Manes.04G130000, Manes.04G131400, Manes.04G134900, Manes.04G135900, Manes.04G137800, Manes.04G139700, Manes.04G142500, Manes.04G142600, Manes.04G143300, Manes.04G144400, Manes.04G144500, Manes.04G150100, Manes.04G150600, Manes.04G151600, Manes.04G152100, Manes.04G152300,
Manes.04G156900, Manes.04G157300, Manes.04G158500, Manes.04G160400, Manes.04G162600, Manes.04G164600, Manes.04G165400, Manes.05G000100, Manes.05G000700, Manes.05G003500, Manes.05G003600, Manes.05G004600, Manes.05G004800, Manes.05G006800, Manes.05G009500, Manes.05G010600, Manes.05G012600, Manes.05G012700, Manes.05G012800, Manes.05G013900, Manes.05G014000, Manes.05G015200, Manes.05G017200, Manes.05G018100, Manes.05G022600,
Manes.05G025800, Manes.05G026700, Manes.05G028900, Manes.05G030200, Manes.05G035100, Manes.05G036200, Manes.05G039300, Manes.05G040900, Manes.05G047800, Manes.05G049200, Manes.05G050300, Manes.05G050900, Manes.05G053000, Manes.05G060500, Manes.05G064300, Manes.05G067600, Manes.05G070400, Manes.05G070900, Manes.05G076700, Manes.05G077300, Manes.05G081600, Manes.05G085100, Manes.05G085800, Manes.05G091000, Manes.05G091500,
Manes.05G092100, Manes.05G092800, Manes.05G094800, Manes.05G094900, Manes.05G095000, Manes.05G095700, Manes.05G098200, Manes.05G099200, Manes.05G102500, Manes.05G102600, Manes.05G105900, Manes.05G107000, Manes.05G111200, Manes.05G114200, Manes.05G116800, Manes.05G117000, Manes.05G118100, Manes.05G118200, Manes.05G118500, Manes.05G122100, Manes.05G124600, Manes.05G128800, Manes.05G129000, Manes.05G130000, Manes.05G133000,
Manes.05G137000, Manes.05G137100, Manes.05G138200, Manes.05G142500, Manes.05G143500, Manes.05G144200, Manes.05G145200, Manes.05G147400, Manes.05G147500, Manes.05G149200, Manes.05G149500, Manes.05G149900, Manes.05G155900, Manes.05G156600, Manes.05G156800, Manes.05G164200, Manes.05G164900, Manes.05G165200, Manes.05G165400, Manes.05G165500, Manes.05G165900, Manes.05G167100, Manes.05G169100, Manes.05G169400, Manes.05G169500,
Manes.05G169900, Manes.05G172500, Manes.05G177400, Manes.05G180300, Manes.05G182900, Manes.05G183000, Manes.05G185400, Manes.05G185900, Manes.05G187400, Manes.05G193300, Manes.05G194000, Manes.05G197400, Manes.05G198600, Manes.05G198800, Manes.05G199500, Manes.05G203300, Manes.05G203500, Manes.05G204200, Manes.05G205400, Manes.06G000100, Manes.06G002500, Manes.06G004900, Manes.06G007500, Manes.06G008400, Manes.06G013000,
Manes.06G015000, Manes.06G017400, Manes.06G020300, Manes.06G022400, Manes.06G023400, Manes.06G024200, Manes.06G025600, Manes.06G027700, Manes.06G030000, Manes.06G031300, Manes.06G035500, Manes.06G039700, Manes.06G040000, Manes.06G041700, Manes.06G045000, Manes.06G048500, Manes.06G048600, Manes.06G048900, Manes.06G049900, Manes.06G051000, Manes.06G051500, Manes.06G051700, Manes.06G052400, Manes.06G053000, Manes.06G053700,
Manes.06G054200, Manes.06G056800, Manes.06G058700, Manes.06G059200, Manes.06G059500, Manes.06G062100, Manes.06G065200, Manes.06G067900, Manes.06G068700, Manes.06G070600, Manes.06G071800, Manes.06G075900, Manes.06G078800, Manes.06G082100, Manes.06G085500, Manes.06G086200, Manes.06G088800, Manes.06G089400, Manes.06G089900, Manes.06G091200, Manes.06G091500, Manes.06G092400, Manes.06G095700, Manes.06G097800, Manes.06G099400,
Manes.06G100400, Manes.06G102300, Manes.06G105900, Manes.06G106800, Manes.06G109700, Manes.06G111500, Manes.06G113800, Manes.06G114100, Manes.06G114300, Manes.06G115500, Manes.06G117900, Manes.06G120700, Manes.06G126500, Manes.06G128300, Manes.06G131000, Manes.06G131800, Manes.06G135100, Manes.06G136600, Manes.06G137600, Manes.06G140600, Manes.06G141400, Manes.06G146800, Manes.06G149800, Manes.06G151400, Manes.06G151900,
Manes.06G152500, Manes.06G157100, Manes.06G162700, Manes.06G163200, Manes.06G163600, Manes.06G164700, Manes.06G167500, Manes.06G167600, Manes.06G172700, Manes.06G172800, Manes.06G173200, Manes.06G174300, Manes.06G178000, Manes.06G178100, Manes.07G001100, Manes.07G003900, Manes.07G004200, Manes.07G005100, Manes.07G005300, Manes.07G005600, Manes.07G007800, Manes.07G008000, Manes.07G008100, Manes.07G008800, Manes.07G010600,
Manes.07G013900, Manes.07G018900, Manes.07G022300, Manes.07G023100, Manes.07G028300, Manes.07G029600, Manes.07G029700, Manes.07G030800, Manes.07G032600, Manes.07G042500, Manes.07G046900, Manes.07G048000, Manes.07G049700, Manes.07G054000, Manes.07G056300, Manes.07G057100, Manes.07G057400, Manes.07G057500, Manes.07G058200, Manes.07G064700, Manes.07G065000, Manes.07G065300, Manes.07G065600, Manes.07G067000, Manes.07G069600,
Manes.07G069900, Manes.07G073800, Manes.07G074500, Manes.07G074600, Manes.07G075300, Manes.07G076000, Manes.07G076800, Manes.07G078800, Manes.07G079100, Manes.07G079200, Manes.07G079400, Manes.07G079500, Manes.07G079600, Manes.07G079700, Manes.07G079800, Manes.07G079900, Manes.07G080100, Manes.07G080200, Manes.07G081500, Manes.07G087700, Manes.07G087900, Manes.07G088000, Manes.07G090900, Manes.07G092700, Manes.07G092800,
Manes.07G094400, Manes.07G096600, Manes.07G097200, Manes.07G098700, Manes.07G099400, Manes.07G099900, Manes.07G100400, Manes.07G100500, Manes.07G102200, Manes.07G106000, Manes.07G106700, Manes.07G107200, Manes.07G109600, Manes.07G113500, Manes.07G115000, Manes.07G119600, Manes.07G121500, Manes.07G122800, Manes.07G125000, Manes.07G127100, Manes.07G128200, Manes.07G129900, Manes.07G130500, Manes.07G130700, Manes.07G135200,
Manes.07G138400, Manes.07G139000, Manes.07G139100, Manes.07G139600, Manes.07G140900, Manes.07G141400, Manes.07G141900, Manes.07G143300, Manes.07G143700, Manes.08G001500, Manes.08G001900, Manes.08G002000, Manes.08G004500, Manes.08G005100, Manes.08G005700, Manes.08G006100, Manes.08G007000, Manes.08G007300, Manes.08G009200, Manes.08G010800, Manes.08G011500, Manes.08G013800, Manes.08G014500, Manes.08G018500, Manes.08G020400,
Manes.08G021300, Manes.08G023800, Manes.08G026900, Manes.08G028600, Manes.08G030000, Manes.08G030800, Manes.08G033000, Manes.08G033900, Manes.08G035400, Manes.08G035600, Manes.08G038300, Manes.08G044500, Manes.08G046500, Manes.08G048500, Manes.08G048700, Manes.08G052300, Manes.08G052800, Manes.08G054200, Manes.08G057200, Manes.08G057700, Manes.08G058600, Manes.08G059900, Manes.08G060900, Manes.08G063400, Manes.08G064000,
Manes.08G064400, Manes.08G065500, Manes.08G066300, Manes.08G067200, Manes.08G068100, Manes.08G072700, Manes.08G073400, Manes.08G075600, Manes.08G075800, Manes.08G075900, Manes.08G079100, Manes.08G083400, Manes.08G086700, Manes.08G087900, Manes.08G090200, Manes.08G091300, Manes.08G092800, Manes.08G093400, Manes.08G094900, Manes.08G095200, Manes.08G102200, Manes.08G102900, Manes.08G103000, Manes.08G103100, Manes.08G105300,
Manes.08G105500, Manes.08G105800, Manes.08G109000, Manes.08G109400, Manes.08G109600, Manes.08G113000, Manes.08G113200, Manes.08G113600, Manes.08G114800, Manes.08G114900, Manes.08G118500, Manes.08G119500, Manes.08G123000, Manes.08G129600, Manes.08G130300, Manes.08G135400, Manes.08G136900, Manes.08G139200, Manes.08G141300, Manes.08G143900, Manes.08G144700, Manes.08G145100, Manes.08G150900, Manes.08G152700, Manes.08G154800,
Manes.08G155600, Manes.08G158000, Manes.08G158600, Manes.08G158700, Manes.08G160000, Manes.08G164900, Manes.08G165800, Manes.08G166900, Manes.08G167200, Manes.08G167700, Manes.08G170900, Manes.08G171700, Manes.08G173400, Manes.09G000300, Manes.09G007300, Manes.09G008700, Manes.09G009500, Manes.09G011800, Manes.09G013100, Manes.09G013200, Manes.09G016600, Manes.09G020100, Manes.09G020200, Manes.09G025300, Manes.09G029100
